MapMan bin: Cell cycle organisation > mitosis and meiosis > meiotic recombination > meiotic crossover > class I interference-sensitive crossover pathway > accessory protein (HEI10/ZIP3)
Species: Schrenkiella parvula
Database: MapMan bin assignment (PLAZA 5.0)
Identifier: 13.3.5.5.1.8
Parent bin: Cell cycle organisation > mitosis and meiosis > meiotic recombination > meiotic crossover > class I interference-sensitive crossover pathway

Genes assigned to this bin (1):
- Sp1g40020
